SHARPIN
Organism: Homo sapiens

Predicted complexes listed under this subunit:
ZNF609, SHARPIN [hu.MAP3]
MPZL1, LIPF, LIPN, NOXRED1, SHARPIN [hu.MAP3]